Organism: Spirodela polyrhiza
Source: PlantRegMap
Method: promoter scan with the factor's binding motif, no further support

Genes with the motif in their promoter (564):
Spipo0G0004600 Spipo0G0012800 Spipo0G0020700 Spipo0G0021100 Spipo0G0030100 Spipo0G0032000 Spipo0G0039200 Spipo0G0044800 Spipo0G0046000 Spipo0G0046100 Spipo0G0050600 Spipo0G0059600 Spipo0G0063800 Spipo0G0067000 Spipo0G0070800 Spipo0G0082000 Spipo0G0082600 Spipo0G0082700 Spipo0G0085700 Spipo0G0098100 Spipo0G0099100 Spipo0G0102300 Spipo0G0103400 Spipo0G0104000 Spipo0G0104100
Spipo0G0105700 Spipo0G0107600 Spipo0G0112200 Spipo0G0112900 Spipo0G0117700 Spipo0G0119100 Spipo0G0122700 Spipo0G0124300 Spipo0G0139100 Spipo0G0139200 Spipo0G0142300 Spipo0G0148900 Spipo0G0149000 Spipo0G0160400 Spipo0G0162200 Spipo0G0179200 Spipo0G0187700 Spipo10G0009300 Spipo10G0013400 Spipo10G0014000 Spipo10G0014200 Spipo10G0015000 Spipo10G0015100 Spipo10G0017900 Spipo10G0025300
Spipo10G0029800 Spipo10G0030800 Spipo10G0030900 Spipo10G0031400 Spipo10G0034100 Spipo10G0035600 Spipo10G0035700 Spipo10G0040500 Spipo10G0050800 Spipo10G0051100 Spipo10G0051200 Spipo10G0056900 Spipo11G0001500 Spipo11G0008000 Spipo11G0023200 Spipo11G0033800 Spipo11G0034800 Spipo11G0043200 Spipo11G0047500 Spipo11G0047600 Spipo11G0051100 Spipo11G0052300 Spipo11G0052400 Spipo11G0054500 Spipo11G0061000
Spipo11G0065300 Spipo12G0015800 Spipo12G0017100 Spipo12G0021900 Spipo12G0022400 Spipo12G0026400 Spipo12G0031700 Spipo12G0039900 Spipo12G0042600 Spipo12G0048600 Spipo12G0051000 Spipo12G0051700 Spipo12G0053500 Spipo12G0055700 Spipo12G0060800 Spipo13G0004900 Spipo13G0006900 Spipo13G0009700 Spipo13G0013700 Spipo13G0013800 Spipo13G0014200 Spipo13G0015100 Spipo13G0020000 Spipo13G0020100 Spipo13G0020900
Spipo13G0023300 Spipo13G0029400 Spipo13G0029900 Spipo13G0031200 Spipo13G0034300 Spipo13G0038300 Spipo13G0039600 Spipo13G0041500 Spipo13G0043400 Spipo13G0044300 Spipo13G0048600 Spipo13G0050800 Spipo13G0052100 Spipo13G0055900 Spipo14G0000300 Spipo14G0010500 Spipo14G0011200 Spipo14G0012700 Spipo14G0017300 Spipo14G0017400 Spipo14G0018700 Spipo14G0018900 Spipo14G0020300 Spipo14G0025200 Spipo14G0025300
Spipo14G0029700 Spipo14G0030200 Spipo14G0032700 Spipo14G0039100 Spipo14G0044800 Spipo14G0045700 Spipo14G0047400 Spipo14G0048700 Spipo14G0054200 Spipo14G0055400 Spipo15G0001800 Spipo15G0001900 Spipo15G0004200 Spipo15G0005900 Spipo15G0006400 Spipo15G0009200 Spipo15G0014200 Spipo15G0018800 Spipo15G0020000 Spipo15G0020600 Spipo15G0021600 Spipo15G0025700 Spipo15G0027700 Spipo15G0031900 Spipo15G0032500
Spipo15G0032900 Spipo15G0047000 Spipo16G0000100 Spipo16G0002400 Spipo16G0004300 Spipo16G0005300 Spipo16G0005400 Spipo16G0006100 Spipo16G0014000 Spipo16G0014400 Spipo16G0016400 Spipo16G0022300 Spipo16G0025000 Spipo16G0030800 Spipo16G0033900 Spipo16G0034300 Spipo16G0034400 Spipo16G0036200 Spipo16G0036800 Spipo16G0039000 Spipo16G0047900 Spipo17G0003300 Spipo17G0003900 Spipo17G0005000 Spipo17G0014000
Spipo17G0015200 Spipo17G0016900 Spipo17G0018200 Spipo17G0018700 Spipo17G0025500 Spipo17G0027800 Spipo17G0030500 Spipo17G0030700 Spipo17G0039800 Spipo17G0042300 Spipo17G0043000 Spipo17G0046900 Spipo17G0048000 Spipo18G0002300 Spipo18G0015500 Spipo18G0015600 Spipo18G0017300 Spipo18G0019600 Spipo18G0023200 Spipo18G0038300 Spipo19G0019200 Spipo19G0020400 Spipo19G0020500 Spipo19G0021400 Spipo19G0032100
Spipo19G0033000 Spipo19G0033100 Spipo19G0033700 Spipo1G0002300 Spipo1G0002400 Spipo1G0004600 Spipo1G0004700 Spipo1G0005400 Spipo1G0006000 Spipo1G0008900 Spipo1G0014300 Spipo1G0014800 Spipo1G0017000 Spipo1G0018700 Spipo1G0020000 Spipo1G0021800 Spipo1G0032600 Spipo1G0036100 Spipo1G0037700 Spipo1G0039600 Spipo1G0046300 Spipo1G0052200 Spipo1G0052300 Spipo1G0055800 Spipo1G0057200
Spipo1G0064100 Spipo1G0065900 Spipo1G0066500 Spipo1G0066700 Spipo1G0073200 Spipo1G0086100 Spipo1G0088100 Spipo1G0088300 Spipo1G0088400 Spipo1G0098100 Spipo1G0103800 Spipo1G0104800 Spipo1G0105100 Spipo1G0106000 Spipo1G0106600 Spipo1G0108900 Spipo1G0115100 Spipo1G0116700 Spipo1G0121600 Spipo1G0125500 Spipo1G0125800 Spipo20G0001800 Spipo20G0002700 Spipo20G0006300 Spipo20G0007100
Spipo20G0012600 Spipo20G0021200 Spipo20G0025400 Spipo20G0026000 Spipo20G0027700 Spipo20G0027800 Spipo20G0031100 Spipo20G0036100 Spipo21G0006800 Spipo21G0010500 Spipo21G0013400 Spipo21G0016300 Spipo21G0017100 Spipo21G0019100 Spipo21G0026300 Spipo21G0028700 Spipo21G0035700 Spipo21G0042900 Spipo21G0043100 Spipo22G0015600 Spipo22G0022200 Spipo22G0027800 Spipo22G0033800 Spipo22G0034400 Spipo22G0034700
Spipo22G0034900 Spipo22G0035100 Spipo22G0035900 Spipo22G0038200 Spipo22G0043100 Spipo23G0005600 Spipo23G0015500 Spipo23G0018200 Spipo23G0021300 Spipo23G0021700 Spipo23G0023400 Spipo23G0029100 Spipo23G0029200 Spipo23G0030900 Spipo23G0032400 Spipo23G0032500 Spipo23G0033000 Spipo23G0036200 Spipo23G0036300 Spipo23G0038600 Spipo23G0042900 Spipo23G0043900 Spipo24G0015000 Spipo24G0028900 Spipo25G0000800
Spipo25G0001400 Spipo25G0007800 Spipo25G0016100 Spipo26G0004100 Spipo26G0004200 Spipo26G0005200 Spipo26G0008200 Spipo26G0014200 Spipo26G0018300 Spipo26G0018400 Spipo27G0000200 Spipo27G0001800 Spipo27G0020200 Spipo28G0004700 Spipo28G0006300 Spipo28G0009800 Spipo28G0011000 Spipo28G0013900 Spipo28G0019600 Spipo28G0020500 Spipo29G0009700 Spipo29G0012200 Spipo29G0012500 Spipo29G0013300 Spipo29G0015000
Spipo29G0018300 Spipo29G0018400 Spipo29G0020800 Spipo29G0021000 Spipo29G0021700 Spipo29G0021800 Spipo29G0024200 Spipo29G0025200 Spipo29G0027600 Spipo2G0013300 Spipo2G0015700 Spipo2G0022900 Spipo2G0023000 Spipo2G0025100 Spipo2G0025500 Spipo2G0027000 Spipo2G0027500 Spipo2G0029800 Spipo2G0030500 Spipo2G0030800 Spipo2G0035000 Spipo2G0035100 Spipo2G0037100 Spipo2G0037200 Spipo2G0042200
Spipo2G0044800 Spipo2G0047200 Spipo2G0052900 Spipo2G0055600 Spipo2G0058400 Spipo2G0061700 Spipo2G0065400 Spipo2G0065500 Spipo2G0088800 Spipo2G0095600 Spipo2G0095700 Spipo2G0102500 Spipo2G0102600 Spipo2G0107100 Spipo2G0112100 Spipo2G0115400 Spipo2G0116800 Spipo2G0120400 Spipo30G0000500 Spipo30G0001400 Spipo30G0002700 Spipo30G0006600 Spipo30G0008900 Spipo30G0012000 Spipo30G0012600
Spipo31G0000200 Spipo31G0000400 Spipo31G0006800 Spipo31G0008400 Spipo31G0008700 Spipo31G0011200 Spipo31G0013300 Spipo32G0003000 Spipo32G0007400 Spipo32G0008600 Spipo32G0012200 Spipo3G0005000 Spipo3G0006600 Spipo3G0008200 Spipo3G0014200 Spipo3G0021400 Spipo3G0022900 Spipo3G0026300 Spipo3G0028900 Spipo3G0034500 Spipo3G0035300 Spipo3G0038900 Spipo3G0040500 Spipo3G0041300 Spipo3G0044100
Spipo3G0046300 Spipo3G0047700 Spipo3G0052800 Spipo3G0054600 Spipo3G0070300 Spipo3G0073200 Spipo3G0080100 Spipo3G0081000 Spipo3G0088000 Spipo3G0092400 Spipo3G0095000 Spipo3G0095100 Spipo3G0097200 Spipo3G0107200 Spipo4G0000500 Spipo4G0002200 Spipo4G0005600 Spipo4G0008300 Spipo4G0015700 Spipo4G0018800 Spipo4G0020000 Spipo4G0028200 Spipo4G0031800 Spipo4G0032000 Spipo4G0035700
Spipo4G0041800 Spipo4G0043500 Spipo4G0050500 Spipo4G0051700 Spipo4G0052200 Spipo4G0053300 Spipo4G0066700 Spipo4G0067200 Spipo4G0074000 Spipo4G0074300 Spipo4G0077700 Spipo4G0077800 Spipo4G0079400 Spipo4G0080100 Spipo4G0080300 Spipo4G0083000 Spipo4G0087600 Spipo4G0089500 Spipo4G0091400 Spipo4G0097300 Spipo4G0105300 Spipo4G0111300 Spipo4G0112200 Spipo4G0112300 Spipo4G0115100
Spipo4G0115200 Spipo4G0116400 Spipo5G0002600 Spipo5G0007100 Spipo5G0008300 Spipo5G0008600 Spipo5G0024300 Spipo5G0038200 Spipo5G0038400 Spipo5G0044000 Spipo5G0050800 Spipo5G0050900 Spipo5G0052100 Spipo5G0053700 Spipo5G0056300 Spipo5G0057000 Spipo5G0057500 Spipo5G0063900 Spipo5G0067100 Spipo5G0067600 Spipo5G0071600 Spipo5G0072600 Spipo6G0004700 Spipo6G0006100 Spipo6G0012600
Spipo6G0023300 Spipo6G0025400 Spipo6G0040400 Spipo6G0040900 Spipo6G0042100 Spipo6G0042400 Spipo6G0042600 Spipo6G0042900 Spipo6G0054100 Spipo6G0057300 Spipo6G0062200 Spipo6G0065800 Spipo6G0067200 Spipo6G0067900 Spipo6G0068000 Spipo6G0069000 Spipo6G0071500 Spipo7G0002000 Spipo7G0005300 Spipo7G0006000 Spipo7G0006100 Spipo7G0006400 Spipo7G0007000 Spipo7G0008800 Spipo7G0009500
Spipo7G0009600 Spipo7G0010000 Spipo7G0010700 Spipo7G0014200 Spipo7G0017300 Spipo7G0018400 Spipo7G0019000 Spipo7G0022700 Spipo7G0028200 Spipo7G0033500 Spipo7G0036400 Spipo7G0036500 Spipo7G0037600 Spipo7G0038500 Spipo7G0039100 Spipo7G0039800 Spipo7G0050000 Spipo7G0060200 Spipo7G0065500 Spipo7G0066100 Spipo7G0067100 Spipo8G0005500 Spipo8G0006200 Spipo8G0009900 Spipo8G0012900
Spipo8G0025700 Spipo8G0026800 Spipo8G0027600 Spipo8G0027700 Spipo8G0034600 Spipo8G0034800 Spipo8G0035400 Spipo8G0035500 Spipo8G0036400 Spipo8G0038900 Spipo8G0039600 Spipo8G0045100 Spipo8G0046000 Spipo8G0046600 Spipo8G0047000 Spipo8G0047100 Spipo8G0049700 Spipo8G0049800 Spipo8G0053400 Spipo8G0059100 Spipo8G0061300 Spipo8G0070500 Spipo9G0002800 Spipo9G0005600 Spipo9G0006000
Spipo9G0012500 Spipo9G0012600 Spipo9G0022400 Spipo9G0022700 Spipo9G0023500 Spipo9G0025300 Spipo9G0030300 Spipo9G0035600 Spipo9G0035800 Spipo9G0040600 Spipo9G0051200 Spipo9G0053400 Spipo9G0060000 Spipo9G0062500

Regulon: Spipo2G0055800 targets
